Mureine biosynthesis in Nitrososphaera viennensis EN76

Genome GCF_000698785.1 (Nitrososphaerota); 3 of 11 orthologous groups present.

- Rfe, UDP-N-acetylmuramyl pentapeptide phosphotransferase/UDP-N-acetylglucosamine-1-phosphate transferase (COG0472; EC 2.7.8.13): NVIE_RS06465 (WP_227717509.1, 338 aa)
  UDP-N-acetyl-alpha-D-muramoyl-L-alanyl-gamma-D-glutamyl-L-lysyl-D-alanyl-D-alanine + di-trans,octa-cis-undecaprenyl phosphate = Mur2Ac(oyl-L-Ala-gamma-D-Glu-L-Lys-D-Ala-D-Ala)-di-trans,octa-cis-undecaprenyl diphosphate + UMP
- MurG, UDP-N-acetylglucosamine:LPS N-acetylglucosamine transferase (COG0707; EC 2.4.1.227): NVIE_RS10120 (WP_227717344.1, 340 aa)
  Mur2Ac(oyl-L-Ala-gamma-D-Glu-L-Lys-D-Ala-D-Ala)-di-trans,octa-cis-undecaprenyl diphosphate + UDP-N-acetyl-alpha-D-glucosamine = beta-D-GlcNAc-(1->4)-Mur2Ac(oyl-L-Ala-gamma-D-Glu-L-Lys-D-Ala-D-Ala)-di-trans,octa-cis-undecaprenyl diphosphate + UDP + H(+)
- MurI, Glutamate racemase (COG0796; EC 5.1.1.3): NVIE_RS09160 (WP_158435168.1, 266 aa)
  L-glutamate = D-glutamate
Not found in this genome: MurA (COG0766), MurB (COG0812), MurC (COG0773), MurD (COG0771), MurE (COG0769), MurF (COG0770), DdlA (COG1181), Alr (COG0787)
